Pathway: Virion - Flavivirus and Alphavirus - Desmodus rotundus (common vampire bat)
KEGG pathway dro03264
Organism: Desmodus rotundus (common vampire bat) (Eukaryotes > Animals > Mammals > Chiroptera)
Genes are placed on KEGG's reference pathway by orthology. The organism may not use every step.
Class: Genetic Information Processing > Information processing in viruses

[Genes]
- TYRO3 (112311613): tyrosine-protein kinase receptor TYRO3 isoform X1 [K05116; EC 2.7.10.1]
- CD209 (112304984): CD209 antigen [K06563]
- PHB1 (112316430): prohibitin [K17080]
- 112319477: hepatitis A virus cellular receptor 1-like [K20413]
- 112319479: hepatitis A virus cellular receptor 1 homolog [K20413]
- MXRA8 (112299027): matrix remodeling-associated protein 8 [K24402]
